Lipoprotein biosynthesis (signal peptide cleavage) in Slackia heliotrinireducens DSM 20476

Class: Protein modification. Proteins placed by automatic annotation (unreviewed entries).

Other members. Genes: lspA (Shel_10890, C7N5D9)
